L-serine biosynthesis in Streptomyces qinglanensis

Class: Amino-acid biosynthesis. Proteins placed by automatic annotation (unreviewed entries).

Sub-pathway: L-serine from 3-phospho-D-glycerate
Step 1 of 3: phosphoglycerate dehydrogenase (EC 1.1.1.95); 2-oxoglutarate reductase (EC 1.1.1.399). Genes: SAMN05421870_11329 (A0A1H9VRG9)
  (2R)-3-phosphoglycerate + NAD(+) = 3-phosphooxypyruvate + NADH + H(+) [RHEA:12641]
  (R)-2-hydroxyglutarate + NAD(+) = 2-oxoglutarate + NADH + H(+) [RHEA:49612]
Step 2 of 3: phosphoserine transaminase (EC 2.6.1.52). Genes: serC (SAMN05421870_11459, A0A1H9VZ14)
  O-phospho-L-serine + 2-oxoglutarate = 3-phosphooxypyruvate + L-glutamate [RHEA:14329]
  4-(phosphooxy)-L-threonine + 2-oxoglutarate = (R)-3-hydroxy-2-oxo-4-phosphooxybutanoate + L-glutamate [RHEA:16573]
Step 3 of 3: phosphoserine phosphatase (EC 3.1.3.3). Genes: SAMN05421870_10116 (A0A1H9N1D8)
  O-phospho-D-serine + H2O = D-serine + phosphate [RHEA:24873]
  O-phospho-L-serine + H2O = L-serine + phosphate [RHEA:21208]
